EMBL GEMs Alicyclobacillus mali NBRC 102425: PHAs Metabolism
Organism: Alicyclobacillus mali NBRC 102425
6 reactions and 1 gene.
The model file names no subsystems; reactions are grouped by the subsystem or pathway that their identifiers have in BiGG, VMH, KEGG or MetaCyc, so a group may be only a fragment of its pathway.

1. 3 Hydroxyacyl ACPCoA Transacylase
   (R)-3-Hydroxydodecanoyl-[acyl-carrier protein] + CoA <=> Acyl carrier protein + (R)-3-Hydroxydodecanoyl-CoA  (cytosol)

2. 3 Hydroxyacyl ACPCoA Transacylase
   (R)-3-Hydroxytetradecanoyl-[acyl-carrier protein] + CoA <=> Acyl carrier protein + (R)-3-hydroxytetradecanoyl-coa  (cytosol)

3. 3 Hydroxyacyl ACPCoA Transacylase
   (R)-3-Hydroxyhexanoyl-[acyl-carrier protein] + CoA <=> Acyl carrier protein + (R)-Hydroxyhexanoyl-CoA  (cytosol)

4. 3R  3 Hydroxyacyl CoANADP oxidoreductase, EC 1.1.1.36
   3-Oxohexanoyl-CoA + H+ + NADPH <=> NADP+ + (R)-Hydroxyhexanoyl-CoA  (cytosol)
   Genes: WP_067849931.1

5. 3R  3 Hydroxyacyl CoANADP oxidoreductase, EC 1.1.1.36
   3-Oxotetradecanoyl-CoA + H+ + NADPH <=> NADP+ + (R)-3-hydroxytetradecanoyl-coa  (cytosol)
   Genes: WP_067849931.1

6. R  Hydroxyacyl CoANADP oxidoreductase
   3-Oxododecanoyl-CoA + H+ + NADPH <=> NADP+ + (R)-3-Hydroxydodecanoyl-CoA  (cytosol)
   Genes: WP_067849931.1